A KEGG organism pathway
Organism: Vibrio japonicus (Prokaryotes > Bacteria > other Gammaproteobacteria > Vibrio)
Projected from a reference pathway through KEGG orthologs, so not all of it need apply to this organism.

Reaction sequence 1
1) L-Aspartate => Iminoaspartate. L-Aspartate + Oxygen <=> Iminoaspartate + Hydrogen peroxide (R00481, EC 1.4.3.16). Catalysed by L-aspartate oxidase: nadB (NP165_02325).
2) Iminoaspartate => Quinolinate. Quinolinate + 2 H2O + Orthophosphate <=> Iminoaspartate + Glycerone phosphate (R04292, EC 2.5.1.72). Catalysed by quinolinate synthase: nadA (NP165_08195).
3) Quinolinate => Nicotinate D-ribonucleotide. Nicotinate D-ribonucleotide + Diphosphate + CO2 <=> Quinolinate + 5-Phospho-alpha-D-ribose 1-diphosphate (R03348, EC 2.4.2.19). Catalysed by nicotinate-nucleotide pyrophosphorylase (carboxylating): nadC (NP165_10975).
4) Nicotinate D-ribonucleotide <=> Deamino-NAD+. ATP + Nicotinate D-ribonucleotide <=> Diphosphate + Deamino-NAD+ (R03005, EC 2.7.7.18). Catalysed by nicotinate-nucleotide adenylyltransferase: NP165_16065.
5) Deamino-NAD+ => NAD+. ATP + Deamino-NAD+ + Ammonia <=> AMP + Diphosphate + NAD+ (R00189, EC 6.3.1.5). Catalysed by NAD+ synthase: nadE (NP165_16070).

Further reactions
  Succinate semialdehyde => Succinate. Succinate semialdehyde + NAD+ + H2O <=> Succinate + NADH + H+ (R00713, EC 1.2.1.16). Catalysed by succinate-semialdehyde dehydrogenase / glutarate-semialdehyde dehydrogenase: NP165_08070.
  Succinate semialdehyde => Succinate. Succinate semialdehyde + NADP+ + H2O <=> Succinate + NADPH + H+ (R00714, EC 1.2.1.16, 1.2.1.79). Catalysed by succinate-semialdehyde dehydrogenase / glutarate-semialdehyde dehydrogenase: NP165_08070.
  Nicotinate D-ribonucleotide => Nicotinate D-ribonucleoside. Nicotinate D-ribonucleotide + H2O <=> Nicotinate D-ribonucleoside + Orthophosphate (R03346, EC 3.1.3.5). Catalysed by 5'-nucleotidase: NP165_13460; 5'/3'-nucleotidase: surE (NP165_11065); 5'-nucleotidase / UDP-sugar diphosphatase: ushA (NP165_03895).
  Nicotinate D-ribonucleoside <=> Nicotinate. Nicotinate D-ribonucleoside + Orthophosphate <=> Nicotinate + alpha-D-Ribose 1-phosphate + H+ (R02295, EC 2.4.2.1). Catalysed by purine-nucleoside phosphorylase: deoD (NP165_16300).
  Deamino-NAD+ => Nicotinate D-ribonucleotide. Deamino-NAD+ + H2O <=> AMP + Nicotinate D-ribonucleotide (R03004, EC 3.6.1.22, 3.6.1.9). Catalysed by NAD+ diphosphatase: nudC (NP165_01280); nucleoside triphosphate diphosphatase: mazG (NP165_02425).
  NAD+ => Nicotinamide D-ribonucleotide. NAD+ + H2O <=> AMP + Nicotinamide D-ribonucleotide (R00103, EC 3.6.1.22, 3.6.1.9). Catalysed by NAD+ diphosphatase: nudC; nucleoside triphosphate diphosphatase: mazG.
  Nicotinamide D-ribonucleotide <=> NAD+. ATP + Nicotinamide D-ribonucleotide <=> Diphosphate + NAD+ (R00137, EC 2.7.7.18). Catalysed by nicotinate-nucleotide adenylyltransferase: NP165_16065.
  NAD+ => NADP+. ATP + NAD+ <=> ADP + NADP+ (R00104, EC 2.7.1.23). Catalysed by NAD+ kinase: nadK (NP165_09595).
  NAD+ <=> NADP+. NADPH + NAD+ <=> NADP+ + NADH (R00112, EC 1.6.1.1). Catalysed by NAD(P) transhydrogenase: sthA (NP165_00720).
  NAD+ => Nicotinamide. NAD+ + Histone N6-acetyl-L-lysine + H2O <=> Nicotinamide + Histone-L-lysine + O-Acetyl-ADP-ribose + H+ (R10633, EC 2.3.1.286). Catalysed by NAD-dependent protein deacetylase/lipoamidase: cobB (NP165_06410).
  NAD+ => Nicotinamide. NAD+ + Protein N6-acetyl-L-lysine + H2O <=> Nicotinamide + Protein lysine + O-Acetyl-ADP-ribose + H+ (R10634, EC 2.3.1.286). Catalysed by NAD-dependent protein deacetylase/lipoamidase: cobB.
  NAD+ <=> NADP+. NADPH + NAD+ + H+ <=> NADP+ + NADH + H+ (R13176, EC 7.1.1.1). Catalysed by proton-translocating NAD(P)+ transhydrogenase subunit alpha: pntA (NP165_13340); proton-translocating NAD(P)+ transhydrogenase subunit beta: pntB (NP165_13345).
  Nicotinamide D-ribonucleotide => Nicotinate D-ribonucleotide. Nicotinamide D-ribonucleotide + H2O <=> Nicotinate D-ribonucleotide + Ammonia (R02322, EC 3.5.1.42). Catalysed by nicotinamide-nucleotide amidase: pncC (NP165_01965).
  Nicotinamide D-ribonucleotide => Nicotinamide-beta-riboside. Nicotinamide D-ribonucleotide + H2O <=> Nicotinamide-beta-riboside + Orthophosphate (R02323, EC 3.1.3.5). Catalysed by 5'-nucleotidase: NP165_13460; 5'/3'-nucleotidase: surE; 5'-nucleotidase / UDP-sugar diphosphatase: ushA.
  Nicotinamide-beta-riboside <=> Nicotinamide. Nicotinamide-beta-riboside + Orthophosphate <=> Nicotinamide + alpha-D-Ribose 1-phosphate (R02294, EC 2.4.2.1). Catalysed by purine-nucleoside phosphorylase: deoD.

The pathway described above: Nicotinate and nicotinamide metabolism - Vibrio japonicus
KEGG pathway vjp00760
Class: Metabolism > Metabolism of cofactors and vitamins

Modules complete in this genome
  NAD biosynthesis, aspartate => quinolinate => NAD (M00115)
